L-valine degradation in Corynebacterium kalinowskii

Class: Amino-acid degradation. Proteins placed by automatic annotation (unreviewed entries).

Member: 3-hydroxyisobutyrate dehydrogenase (EC 1.1.1.31). Genes: mmsB (CKALI_10030, A0A6B8VSI7)
  3-hydroxy-2-methylpropanoate + NAD(+) = 2-methyl-3-oxopropanoate + NADH + H(+) [RHEA:17681]
